MapMan bin: Protein modification > glycosylation > N-linked glycosylation > complex N-glycan maturation > N-acetylglucosamine transferase (GnT-I)
Species: Tripterygium wilfordii
Database: MapMan bin assignment (PLAZA 5.0)
Identifier: 18.1.1.6.5
Parent bin: Protein modification > glycosylation > N-linked glycosylation > complex N-glycan maturation

Genes assigned to this bin (1):
- TWI75G1664
